Organism: Volvox africanus. Proteins placed by automatic annotation (unreviewed entries).

Member: trehalose-phosphatase (EC 3.1.3.12). Genes: Vafri_4312 (A0A8J4AXE1)
  alpha,alpha-trehalose 6-phosphate + H2O = alpha,alpha-trehalose + phosphate [RHEA:23420]

Pathway: trehalose biosynthesis (glycan biosynthesis) in Volvox africanus.
